A KEGG organism pathway
Organism: Plasmodium vinckei vinckei (Eukaryotes > Protists > Alveolates > Apicomplexans)
Derived from the reference map by orthology, which does not show that the pathway is active here.

Interactions and regulation (reference wiring, genes placed by orthology):
* PVVCY_1404130 [PABPC] activates PVVCY_1402810 [CNOT7_8].

Genes:
* PVVCY_0601780: exosome complex component CSL4, putative [K07573]
* PVVCY_0800830: exosome complex component RRP4, putative [K03679]
* PVVCY_1400720: exosome complex component RRP40, putative [K03681]
* PVVCY_1305650: exosome complex component RRP42, putative [K12589]
* PVVCY_1002170: exosome complex exonuclease RRP41, putative [K11600]
* PVVCY_1104150: exosome complex component RRP45, putative [K03678]
* PVVCY_1103680: exosome complex exonuclease RRP44, putative [K12585; EC 3.1.13.-]
* PVVCY_1301500: exosome complex exonuclease RRP6, putative [K12591; EC 3.1.13.-]
* PVVCY_1301100: conserved Plasmodium protein, unknown function [K12592]
* PVVCY_1304990: nucleotidyltransferase, putative [K03514; EC 2.7.7.19]
* PVVCY_0100230: ATP-dependent RNA helicase, putative [K12598; EC 5.6.2.6]
* PVVCY_0900320: CCR4-NOT transcription complex subunit 1, putative [K12604]
* PVVCY_0902680: CCR4-NOT transcription complex subunit 2, putative [K12605]
* PVVCY_1402810: CCR4-associated factor 1, putative [K12581]
* PVVCY_1100810: cell differentiation protein, putative [K12606]
* PVVCY_1001570: CCR4-associated factor 16, putative [K12608]
* PVVCY_0700930: ATP-dependent RNA helicase DHX36, putative [K14442; EC 5.6.2.6]
* PVVCY_1300910: poly(A)-specific ribonuclease PARN, putative [K01148; EC 3.1.13.4]
* PVVCY_1404130: polyadenylate-binding protein, putative [K13126]
* PVVCY_1400910: mRNA-decapping enzyme 2, putative [K12613; EC 3.6.1.62]
* PVVCY_1201860: ATP-dependent RNA helicase DDX6, putative [K12614; EC 5.6.2.7]
* PVVCY_0900570: exonuclease, putative [K12618; EC 3.1.13.-]
* PVVCY_1001240: exoribonuclease, putative [K12619; EC 3.1.13.-]
* PVVCY_0902240: U6 snRNA-associated Sm-like protein LSm1, putative [K12620]
* PVVCY_1203600: U6 snRNA-associated Sm-like protein LSm2, putative [K12621]
* PVVCY_0701070: U6 snRNA-associated Sm-like protein LSm3, putative [K12622]
* PVVCY_0900640: U6 snRNA-associated Sm-like protein LSm4, putative [K12623]
* PVVCY_1300890: U6 snRNA-associated Sm-like protein LSm5, putative [K12624]
* PVVCY_1304280: U6 snRNA-associated Sm-like protein LSm6, putative [K12625]
* PVVCY_0600790: U6 snRNA-associated Sm-like protein LSm7, putative [K12626]
* PVVCY_0700130: U6 snRNA-associated Sm-like protein LSm8, putative [K12627]
* PVVCY_1201510: enolase, putative [K01689; EC 4.2.1.11]
* PVVCY_0903270: heat shock protein 70, putative [K04043]
* PVVCY_1404890: 60 kDa chaperonin, putative [K04077; EC 5.6.1.7]
* PVVCY_1201480: heat shock protein 60, putative [K04077; EC 5.6.1.7]

This pathway is RNA degradation - Plasmodium vinckei vinckei.
KEGG pathway pvv03018
Class: Genetic Information Processing > Folding, sorting and degradation

The correct processing, quality control and turnover of cellular RNA molecules are critical to many aspects in the expression of genetic information. In eukaryotes, two major pathways of mRNA decay exist and both pathways are initiated by poly(A) shortening of the mRNA. In the 5' to 3' pathway, this is followed by decapping which then permits the 5' to 3' exonucleolytic degradation of transcripts. In the 3' to 5' pathway, the exosome, a large multisubunit complex, plays a key role. The exosome exists in archaeal cells, too. In bacteria, endoribonuclease E, a key enzyme involved in RNA decay and processing, organizes a protein complex called degradosome. RNase E or R interacts with the phosphate-dependent exoribonuclease polynucleotide phosphorylase, DEAD-box helicases, and additional factors in the RNA-degrading complex.
